EMBL GEMs Parabacteroides chartae DSM 24967: 4 hydroxyphenylacetate catabolism
Organism: Parabacteroides chartae DSM 24967
8 reactions and 3 genes.
The model file names no subsystems; reactions are grouped by the subsystem or pathway that their identifiers have in BiGG, VMH, KEGG or MetaCyc, so a group may be only a fragment of its pathway.

1. 4 hydroxyphenylacetate 3 monooxygenase FADH2 (4HOXPACMOF), EC 1.14.14.9
   FADH2 + O2 + 4-Hydroxyphenylacetate => FAD + H2O + 3-4-Dihydroxyphenylacetate  (cytosol)
   Genes: thiD [WP_079682593_1]

2. 3 4 dihydroxyphenylacetate 2 3 dioxygenase (DHPDO), EC 1.13.11.15
   O2 + 3-4-Dihydroxyphenylacetate => H+ + 2-Hydroxy-5-carboxymethylmuconate-Semialdehyde  (cytosol)

3. 4 carboxy 2 hydroxymuconate 6 semialdehyde dehydrogenase (CMCMSAD), EC 1.2.1.60
   H2O + NAD+ + 2-Hydroxy-5-carboxymethylmuconate-Semialdehyde => 2 H+ + NADH + 5-Carboxymethyl-2-hydroxymuconate  (cytosol)

4. 5 carboxymethyl 2 hydroxymuconate delta isomerase (CMHMI), EC 5.3.3.10
   5-Carboxymethyl-2-hydroxymuconate => 5-Carboxy-2-oxohept-3-enedioate  (cytosol)
   Genes: B5X57_RS14760 [WP_079684423_1]

5. 5 carboxy 2 oxohept 3 enedioate decarboxylation (OPTCCL)
   H+ + 5-Carboxy-2-oxohept-3-enedioate => CO2 + 2-Hydroxyhepta-2-4-dienedioate  (cytosol)
   Genes: B5X57_RS01610 [WP_068186340_1]

6. 2hh24dd hydratase (2HH24DDH)
   H2O + 2-Hydroxyhepta-2-4-dienedioate => 4-Hydroxy-2-ketopimelate  (cytosol)

7. 4h2kpi Lyase (4H2KPILY), EC 4.1.2.52
   4-Hydroxy-2-ketopimelate => Pyruvate + Succinic semialdehyde  (cytosol)

8. 4 hydroxyphenylacetate 3 monooxygenase nadh (HPA3MO), EC 1.14.14.9
   H+ + NADH + O2 + 4-Hydroxyphenylacetate => H2O + NAD+ + 3-4-Dihydroxyphenylacetate  (cytosol)
   Genes: thiD [WP_079682593_1]